Pathway: Tryptophan metabolism - Fragilariopsis cylindrus
KEGG pathway fcy00380
Organism: Fragilariopsis cylindrus (Eukaryotes > Protists > Stramenopiles > Diatoms)
Derived from the reference map by orthology, which does not show that the pathway is active here.
Class: Metabolism > Amino acid metabolism

## Reactions
* L-Kynurenine => 3-Hydroxy-L-kynurenine. L-Kynurenine + Oxygen + NADPH + H+ <=> 3-Hydroxy-L-kynurenine + NADP+ + H2O (R01960, EC 1.14.13.9). Catalysed by kynurenine 3-monooxygenase: FRACYDRAFT_248177.
* Indole-3-acetaldehyde => Indole-3-acetate. Indole-3-acetaldehyde + NAD+ + H2O <=> Indole-3-acetate + NADH + H+ (R02678, EC 1.2.1.3). Catalysed by aldehyde dehydrogenase (NAD+): TMABA-DH (FRACYDRAFT_208181).
* Indolepyruvate => L-Tryptophan. L-Methionine + Indolepyruvate <=> 4-Methylthio-2-oxobutanoic acid + L-Tryptophan (R12055, EC 2.6.1.-). Catalysed by aromatic aminotransferase: FRACYDRAFT_179232.
* 3-Indoleacetonitrile => (Indol-3-yl)acetamide. (Indol-3-yl)acetamide <=> 3-Indoleacetonitrile + H2O (R04020, EC 4.2.1.84). Catalysed by nitrile hydratase subunit alpha: FRACYDRAFT_162294.
* L-Kynurenine => 4-(2-Aminophenyl)-2,4-dioxobutanoate. L-Kynurenine + 2-Oxoglutarate <=> 4-(2-Aminophenyl)-2,4-dioxobutanoate + L-Glutamate (R01956, EC 2.6.1.7). Catalysed by kynurenine---oxoglutarate transaminase / cysteine-S-conjugate beta-lyase / glutamine---phenylpyruvate transaminase: FRACYDRAFT_157973, FRACYDRAFT_195837.
* 3-Hydroxy-L-kynurenine => 4-(2-Amino-3-hydroxyphenyl)-2,4-dioxobutanoate. 3-Hydroxy-L-kynurenine + 2-Oxoglutarate <=> 4-(2-Amino-3-hydroxyphenyl)-2,4-dioxobutanoate + L-Glutamate (R04171, EC 2.6.1.7). Catalysed by kynurenine---oxoglutarate transaminase / cysteine-S-conjugate beta-lyase / glutamine---phenylpyruvate transaminase: FRACYDRAFT_157973, FRACYDRAFT_195837.
* 2-Oxoadipate => Glutaryl-CoA. 2-Oxoadipate + CoA + NAD+ <=> Glutaryl-CoA + CO2 + NADH + H+ (R01933, EC 1.2.1.-). Catalysed by dihydrolipoyl dehydrogenase: DLDH (FRACYDRAFT_271375), FRACYDRAFT_186500.
* Glutaryl-CoA => Crotonoyl-CoA. Glutaryl-CoA + Electron-transferring flavoprotein <=> Crotonoyl-CoA + Reduced electron-transferring flavoprotein + CO2 (R02488, EC 1.3.8.6). Catalysed by glutaryl-CoA dehydrogenase: ACD4 (FRACYDRAFT_264525).
* Crotonoyl-CoA => (S)-3-Hydroxybutanoyl-CoA. (S)-3-Hydroxybutanoyl-CoA <=> Crotonoyl-CoA + H2O (R03026, EC 4.2.1.17). Catalysed by enoyl-CoA hydratase / long-chain 3-hydroxyacyl-CoA dehydrogenase: ECH_HADH2 (FRACYDRAFT_183437).
* (S)-3-Hydroxybutanoyl-CoA => Acetoacetyl-CoA. (S)-3-Hydroxybutanoyl-CoA + NAD+ <=> Acetoacetyl-CoA + NADH + H+ (R01975, EC 1.1.1.35). Catalysed by 3-hydroxyacyl-CoA dehydrogenase: HADH1 (FRACYDRAFT_270026).
* Acetoacetyl-CoA => Acetyl-CoA. 2 Acetyl-CoA <=> CoA + Acetoacetyl-CoA (R00238, EC 2.3.1.9). Catalysed by acetyl-CoA C-acetyltransferase: ACAT1 (FRACYDRAFT_274265).
* 5-Hydroxyindoleacetaldehyde => 5-Hydroxyindoleacetate. 5-Hydroxyindoleacetaldehyde + NAD+ + H2O <=> 5-Hydroxyindoleacetate + H+ + NADH (R04903, EC 1.2.1.3). Catalysed by aldehyde dehydrogenase (NAD+): TMABA-DH.
* Tryptamine => Indole-3-acetaldehyde. Tryptamine + H2O + Oxygen <=> Indole-3-acetaldehyde + Ammonia + Hydrogen peroxide (R02173, EC 1.4.3.22). Catalysed by diamine oxidase: FRACYDRAFT_244491.

## Compounds on the reference map, across all species
Acetyl-CoA; L-Tryptophan; Anthranilate; 2-Oxoadipate; L-Kynurenine; Indolepyruvate; Acetoacetyl-CoA; Tryptamine; Indole; Glutaryl-CoA; 3-Hydroxyanthranilate; Indole-3-acetaldehyde; 5-Hydroxy-L-tryptophan; Serotonin; Crotonoyl-CoA; Indole-3-acetate; Indole-3-ethanol; N-Acetylserotonin; 7,8-Dihydroxykynurenate; (S)-3-Hydroxybutanoyl-CoA; 7,8-Dihydro-7,8-dihydroxykynurenate; 4-(2-Aminophenyl)-2,4-dioxobutanoate; Melatonin; 4-Hydroxy-2-quinolinecarboxylic acid; 2-Aminophenol; 2-Aminophenoxazin-3-one; N-Acetylisatin; 2-Aminomuconate; N-Acetylindoxyl; Xanthurenic acid; (Indol-3-yl)acetamide; L-Formylkynurenine; 2,3-Dihydroxyindole; Indole-3-acetaldehyde oxime; 3-Indoleacetonitrile; 3-Hydroxy-L-kynurenine; (Indol-3-yl)glycolaldehyde; gamma-Oxalocrotonate; 2-Formylaminobenzaldehyde; Quinolinate; 2-Aminomuconate semialdehyde; 2-Amino-3-carboxymuconate semialdehyde; 5-Hydroxyindoleacetaldehyde; 5-Hydroxyindoleacetate; 3-Hydroxykynurenamine; 4,8-Dihydroxyquinoline; 5-Hydroxykynurenamine; 4,6-Dihydroxyquinoline; Cinnavalininate; 5-(3'-Carboxy-3'-oxopropenyl)-4,6-dihydroxypicolinate; Formyl-N-acetyl-5-methoxykynurenamine; 6-Hydroxymelatonin; 3-Methylindolepyruvate; 4-(2-Amino-3-hydroxyphenyl)-2,4-dioxobutanoate; 5-Hydroxyindolepyruvate; Formyl-5-hydroxykynurenamine; 5-Hydroxy-N-formylkynurenine; 5-Hydroxykynurenine; 4-(2-Amino-5-hydroxyphenyl)-2,4-dioxobutanoate; Formylanthranilate; 5-(2'-Formylethyl)-4,6-dihydroxypicolinate; 5-(2'-Carboxyethyl)-4,6-dihydroxypicolinate; 5-(3'-Carboxy-3'-oxopropyl)-4,6-dihydroxypicolinate; Indoxyl; 5-Methoxytryptamine; 5-Methoxyindoleacetate; 6-Hydroxykynurenate; 8-Methoxykynurenate; 3-Methoxyanthranilate; 5-Hydroxyindoleacetylglycine; 3-Methyldioxyindole; 2-Formaminobenzoylacetate; Glucobrassicin; N-Methylserotonin; N-Methyltryptamine; Skatole; Picolinic acid; Indolylmethylthiohydroximate; Indolylmethyl-desulfoglucosinolate; S-(Indolylmethylthiohydroximoyl)-L-cysteine; N-Hydroxyl-tryptamine; (R)-(Indol-3-yl)lactate; 2-Oxoindole-3-acetate

## Related pathways
* Glycolysis / Gluconeogenesis; Phenylalanine, tyrosine and tryptophan biosynthesis; Nicotinate and nicotinamide metabolism
